Organism: Fusarium mexicanum. Proteins placed by automatic annotation (unreviewed entries).

Sub-pathway: S-adenosyl-L-methionine from L-methionine
Step 1 of 1: methionine adenosyltransferase (EC 2.5.1.6). Genes: FMEXI_7541 (A0A8H5IUM8)
  L-methionine + ATP + H2O = S-adenosyl-L-methionine + phosphate + diphosphate [RHEA:21080]

Not placed at a step:
Other members. Genes: FMEXI_3597 (A0A8H5N273)

Pathway: S-adenosyl-L-methionine biosynthesis (amino-acid biosynthesis) in Fusarium mexicanum.
